Organism: Salicibibacter cibarius. Proteins placed by automatic annotation (unreviewed entries).

Sub-pathway: prephenate from chorismate
Step 1 of 1: chorismate mutase (EC 5.4.99.5). Genes: aroH (HUG15_10930, A0A7T6Z3G0)
  chorismate = prephenate [RHEA:13897]

Pathway: prephenate biosynthesis (metabolic intermediate biosynthesis) in Salicibibacter cibarius.
